Protoheme biosynthesis in Plasmodium reichenowi

Class: Porphyrin-containing compound metabolism. Proteins placed by automatic annotation (unreviewed entries).

Sub-pathway: protoheme from protoporphyrin-IX
Step 1 of 1: protoporphyrin ferrochelatase (EC 4.98.1.1). Genes: FC (PRCDC_1363800, A0A060S3X9)
  heme b + 2 H(+) = protoporphyrin IX + Fe(2+) [RHEA:22584]
